Ribosome 30S subunit in Candidatus Fermentimicrarchaeum limneticum

Genome GCA_013426015.1 (Other_Archaea); 15 of 21 orthologous groups present.

- RpsB, Ribosomal protein S2 (COG0052): Sv326_0854 (QLJ53029.1, 202 aa)
- RpsC, Ribosomal protein S3 (COG0092): Sv326_0822 (QLJ52997.1, 222 aa)
- RpsD, Ribosomal protein S4 or related protein (COG0522): Sv326_0847 (QLJ53022.1, 186 aa)
- RpsE, Ribosomal protein S5 (COG0098): Sv326_0837 (QLJ53012.1, 238 aa)
- RpsG, Ribosomal protein S7 (COG0049): Sv326_0806 (QLJ52981.1, 200 aa)
- RpsH, Ribosomal protein S8 (COG0096): Sv326_0832 (QLJ53007.1, 129 aa)
- RpsI, Ribosomal protein S9 (COG0103): Sv326_0852 (QLJ53027.1, 155 aa)
- RpsJ, Ribosomal protein S10 (COG0051): Sv326_0730 (QLJ52905.1, 101 aa)
- RpsK, Ribosomal protein S11 (COG0100): Sv326_0848 (QLJ53023.1, 152 aa)
- RpsL, Ribosomal protein S12 (COG0048): Sv326_0807 (QLJ52982.1, 142 aa)
- RpsM, Ribosomal protein S13 (COG0099): Sv326_0846 (QLJ53021.1, 206 aa)
- RpsN, Ribosomal protein S14 (COG0199): Sv326_0831 (QLJ53006.1, 58 aa)
- RpsO, Ribosomal protein S15P/S13E (COG0184): Sv326_0756 (QLJ52931.1, 151 aa)
- RpsQ, Ribosomal protein S17 (COG0186): Sv326_0826 (QLJ53001.1, 102 aa)
- RpsS, Ribosomal protein S19 (COG0185): Sv326_0820 (QLJ52995.1, 131 aa)
Not found in this genome: RpsA (COG0539), RpsF (COG0360), RpsP (COG0228), RpsR (COG0238), RpsT (COG0268), RpsU (COG0828)
